Myo-inositol degradation into D-glucuronate in Pteropus alecto

Class: Polyol metabolism. Proteins placed by automatic annotation (unreviewed entries).

Sub-pathway: D-glucuronate from myo-inositol
Step 1 of 1: inositol oxygenase (EC 1.13.99.1). Genes: PAL_GLEAN10004112 (L5K9S4)
  myo-inositol + O2 = D-glucuronate + H2O + H(+) [RHEA:23696]
